Vitamin B6 metabolism in Bacteroides xylanisolvens ERR1022297
Subsystem of AGORA2 Bacteroides xylanisolvens ERR1022297, a genome-scale metabolic model of Bacteroides xylanisolvens ERR1022297, version 2.01. It holds 13 reactions and 12 genes.

reaction | equation | compartment | EC | gene rule | PMID
Erythrose 4-phosphate dehydrogenase | D-Erythrose 4-phosphate + H2O + NAD+ <-> 4-Phospho-D-erythronate + 2 H+ + NADH | cytosol | 1.2.1.72 | ERR1022297.contigs.RAST.CDS.655 or ERR1022297.contigs.RAST.CDS.7203 | -
Erythronate 4-phosphate (4per) dehydrogenase | 4-Phospho-D-erythronate + NAD+ <-> H+ + NADH + 2-Oxo-3-hydroxy-4-phosphobutanoate | cytosol | 1.1.1.290 | ERR1022297.contigs.RAST.CDS.2543 | -
O-Phospho-4-hydroxy-L-threonine:2-oxoglutarate aminotransferase | L-glutamate + 2-Oxo-3-hydroxy-4-phosphobutanoate <-> 2-Oxoglutarate + O-Phospho-4-hydroxy-L-threonine | cytosol | 2.6.1.52 | ERR1022297.contigs.RAST.CDS.767 or ERR1022297.contigs.RAST.CDS.4265 | -
4-Hydroxy-L-threonine synthase | H2O + O-Phospho-4-hydroxy-L-threonine -> 4-Hydroxy-L-threonine + phosphate | cytosol | 4.2.3.1 | ERR1022297.contigs.RAST.CDS.6574 or ERR1022297.contigs.RAST.CDS.2051 | -
NAD-dependent threonine 4-phosphate dehydrogenase | NAD+ + O-Phospho-4-hydroxy-L-threonine <-> 2-Amino-3-oxo-4-phosphonooxybutyrate + H+ + NADH | cytosol | 1.1.1.262 | ERR1022297.contigs.RAST.CDS.6955 | -
pyridoxine 5-phosphate synthase | 3-Amino-2-oxopropyl phosphate + 1-deoxy-D-xylulose 5-phosphate -> 2 H2O + H+ + Pyridoxine 5-phosphate + phosphate | cytosol | 2.6.99.2 | ERR1022297.contigs.RAST.CDS.4450 | -
Pyridoxine 5-Phosphate Oxidase | O2 + Pyridoxine 5-phosphate -> Hydrogen peroxide + Pyridoxal 5-phosphate | cytosol | 1.4.3.5 | ERR1022297.contigs.RAST.CDS.4343 | -
pyridoxine 5-phosphate oxidase (anaerboic | NAD+ + Pyridoxine 5-phosphate -> H+ + NADH + Pyridoxal 5-phosphate | cytosol | 1.4.3.5 | - | -
Pyridoxine biosynthesis glutamine amidotransferase | Glyceraldehyde 3-phosphate + L-glutamine + D-ribulose 5-phosphate(2-) -> L-glutamate + 3 H2O + H+ + phosphate + Pyridoxal 5-phosphate | cytosol | 2.4.2.- | - | -
Pyridoxamine Kinase | ATP + Pyridoxamine -> ADP + H+ + Pyridoxamine 5-phosphate | cytosol | 2.7.1.35 | ERR1022297.contigs.RAST.CDS.639 or ERR1022297.contigs.RAST.CDS.7017 | -
Pyridoxamine 5-Phosphate Oxidase | H2O + O2 + Pyridoxamine 5-phosphate -> Hydrogen peroxide + Ammonium + Pyridoxal 5-phosphate | cytosol | 1.4.3.5 | ERR1022297.contigs.RAST.CDS.4343 | -
Pyridoxal Kinase | ATP + Pyridoxal -> ADP + H+ + Pyridoxal 5-phosphate | cytosol | 2.7.1.35 | ERR1022297.contigs.RAST.CDS.639 or ERR1022297.contigs.RAST.CDS.7017 | -
Pyridoxine Kinase | ATP + Pyridoxine -> ADP + H+ + Pyridoxine 5-phosphate | cytosol | 2.7.1.35 | ERR1022297.contigs.RAST.CDS.7017 or ERR1022297.contigs.RAST.CDS.639 | -

Genes: ERR1022297.contigs.RAST.CDS.6574, ERR1022297.contigs.RAST.CDS.2051, ERR1022297.contigs.RAST.CDS.655, ERR1022297.contigs.RAST.CDS.7203, ERR1022297.contigs.RAST.CDS.767, ERR1022297.contigs.RAST.CDS.4265, ERR1022297.contigs.RAST.CDS.4343, ERR1022297.contigs.RAST.CDS.4450, ERR1022297.contigs.RAST.CDS.2543, ERR1022297.contigs.RAST.CDS.6955, ERR1022297.contigs.RAST.CDS.639, ERR1022297.contigs.RAST.CDS.7017